DTDP-L-rhamnose biosynthesis in Thermomonas fusca

Class: Carbohydrate biosynthesis. Proteins placed by automatic annotation (unreviewed entries).

Member: dTDP-4-dehydrorhamnose 3,5-epimerase (EC 5.1.3.13). Genes: rfbC (E5S66_08615, A0A5R9PDL0)
  dTDP-4-dehydro-6-deoxy-alpha-D-glucose = dTDP-4-dehydro-beta-L-rhamnose [RHEA:16969]
Member: dTDP-4-dehydrorhamnose reductase (EC 1.1.1.133). Genes: rfbD (E5S66_08610, A0A5R9PEY2)
  dTDP-beta-L-rhamnose + NADP(+) = dTDP-4-dehydro-beta-L-rhamnose + NADPH + H(+) [RHEA:21796]
